Pyridoxine 5'-phosphate biosynthesis in Mucilaginibacter limnophilus

Class: Cofactor biosynthesis. Proteins placed by automatic annotation (unreviewed entries).

Sub-pathway: pyridoxine 5'-phosphate from D-erythrose 4-phosphate
Step 3 of 5: phosphoserine transaminase (EC 2.6.1.52). Genes: serC (EOD41_10900, A0A3S2V174)
  O-phospho-L-serine + 2-oxoglutarate = 3-phosphooxypyruvate + L-glutamate [RHEA:14329]
  4-(phosphooxy)-L-threonine + 2-oxoglutarate = (R)-3-hydroxy-2-oxo-4-phosphooxybutanoate + L-glutamate [RHEA:16573]
Step 5 of 5: pyridoxine 5'-phosphate synthase (EC 2.6.99.2). Genes: pdxJ (EOD41_16265, A0A3S2UMN7)
  3-amino-2-oxopropyl phosphate + 1-deoxy-D-xylulose 5-phosphate = pyridoxine 5'-phosphate + phosphate + 2 H2O + H(+) [RHEA:15265]
